Acarbose and validamycin biosynthesis - Caldicellulosiruptor obsidiansis
KEGG pathway cob00525
Organism: Caldicellulosiruptor obsidiansis (Prokaryotes > Bacteria > other Bacillota > Caldicellulosiruptor)
Genes are placed on KEGG's reference pathway by orthology. The organism may not use every step.
Class: Metabolism > Biosynthesis of other secondary metabolites

[Reactions]
  D-Glucose 1-phosphate => dTDP-glucose. dTTP + D-Glucose 1-phosphate <=> Diphosphate + dTDP-glucose (R02328, EC 2.7.7.24). Catalysed by glucose-1-phosphate thymidylyltransferase: COB47_0051.
  dTDP-glucose => dTDP-4-oxo-6-deoxy-D-glucose. dTDP-glucose <=> dTDP-4-oxo-6-deoxy-D-glucose + H2O (R06513, EC 4.2.1.46). Catalysed by dTDP-glucose 4,6-dehydratase: COB47_0053.
